# Homologous recombination - Acetilactobacillus jinshanensis
KEGG pathway lji03440
Organism: Acetilactobacillus jinshanensis (Prokaryotes > Bacteria > Bacilli > Acetilactobacillus)
Genes are placed on KEGG's reference pathway by orthology. The organism may not use every step.
Class: Genetic Information Processing > Replication and repair

Homologous recombination (HR) is essential for the accurate repair of DNA double-strand breaks (DSBs), potentially lethal lesions. HR takes place in the late S-G2 phase of the cell cycle and involves the generation of a single-stranded region of DNA, followed by strand invasion, formation of a Holliday junction, DNA synthesis using the intact strand as a template, branch migration and resolution. It is investigated that RecA/Rad51 family proteins play a central role. The breast cancer susceptibility protein Brca2 and the RecQ helicase BLM (Bloom syndrome mutated) are tumor suppressors that maintain genome integrity, at least in part, through HR.

Genes
recJ (ELX58_01960): single-stranded-DNA-specific exonuclease RecJ [K07462; EC 3.1.-.-]
ssb (ELX58_00040): single-stranded DNA-binding protein [K03111]
recF (ELX58_00020): DNA replication/repair protein RecF [K03629]
recO (ELX58_02215): DNA repair protein RecO [K03584]
recR (ELX58_06940): recombination protein RecR [K06187]
recA (ELX58_02710): recombinase RecA [K03553]
recA (ELX58_06445): recombinase RecA [K03553]
polA (ELX58_05955): DNA polymerase I [K02335; EC 2.7.7.7]
ruvA (ELX58_06425): Holliday junction branch migration protein RuvA [K03550]
ruvB (ELX58_06420): Holliday junction branch migration DNA helicase RuvB [K03551; EC 5.6.2.4]
recG (ELX58_05620): ATP-dependent DNA helicase RecG [K03655; EC 5.6.2.4]
ELX58_01830: ATP-dependent RecD-like DNA helicase [K03581; EC 3.1.11.5]
ELX58_02290: DNA polymerase III subunit alpha [K02337; EC 2.7.7.7]
dnaN (ELX58_00010): DNA polymerase III subunit beta [K02338; EC 2.7.7.7]
dnaX (ELX58_06950): DNA polymerase III subunit gamma/tau [K02343; EC 2.7.7.7]
holA (ELX58_01910): DNA polymerase III subunit delta [K02340; EC 2.7.7.7]
holB (ELX58_06925): DNA polymerase III subunit delta' [K02341; EC 2.7.7.7]
ELX58_06710: exonuclease [K02342; EC 2.7.7.7]
priA (ELX58_05665): primosomal protein N' [K04066; EC 5.6.2.4]
